Lipid IV(A) biosynthesis in Vreelandella azerica

Class: Glycolipid biosynthesis. Proteins placed by automatic annotation (unreviewed entries).

Sub-pathway: lipid IV(A) from (3R)-3-hydroxytetradecanoyl-[acyl-carrier-protein] and UDP-N-acetyl-alpha-D-glucosamine
Step 1 of 6: acyl-[acyl-carrier-protein]--UDP-N-acetylglucosamine O-acyltransferase (EC 2.3.1.129). Genes: lpxA (HLB35_00660, A0A7Y3TWD5)
  a (3R)-hydroxyacyl-[ACP] + UDP-N-acetyl-alpha-D-glucosamine = a UDP-3-O-[(3R)-3-hydroxyacyl]-N-acetyl-alpha-D-glucosamine + holo-[ACP] [RHEA:67812]
Step 2 of 6: UDP-3-O-acyl-N-acetylglucosamine deacetylase (EC 3.5.1.108). Genes: lpxC (HLB35_02675, A0A7Y3TVI6)
  a UDP-3-O-[(3R)-3-hydroxyacyl]-N-acetyl-alpha-D-glucosamine + H2O = a UDP-3-O-[(3R)-3-hydroxyacyl]-alpha-D-glucosamine + acetate [RHEA:67816]
Step 4 of 6: UDP-2,3-diacylglucosamine diphosphatase (EC 3.6.1.54). Genes: lpxH (HLB35_03770, A0A7Y3XAA5)
  UDP-2-N,3-O-bis[(3R)-3-hydroxytetradecanoyl]-alpha-D-glucosamine + H2O = 2-N,3-O-bis[(3R)-3-hydroxytetradecanoyl]-alpha-D-glucosaminyl 1-phosphate + UMP + 2 H(+) [RHEA:25213]
